Organism: Oryza sativa ssp. japonica
Source: MapMan bin assignment (PLAZA 5.0)

Genes assigned to this bin (2):
- LOC4327743 (dynamin-related protein 3A)
- LOC4335633 (dynamin-related protein 3B)

MapMan bin: Cell cycle organisation > organelle division > mitochondrion and peroxisome division > dynamin-like protein (DRP3)
Identifier: 13.6.2.1
Parent bin: Cell cycle organisation > organelle division > mitochondrion and peroxisome division
